Clusters of the STRING functional association network
Organism: Arabidopsis thaliana

Mostly uncharacterized, incl. Homeodomain, ZF-HD class, and NFACT, RNA-binding domain: F14N23.10, F4KCH0_ARATH, DREB2G, BHLH74, WRKY43, ATHB-20, IDD6, ERF021, BIM3, ZHD9, F15N18.90, IBL1, F26O13.110, T22F11.16, LBD20, ZHD7, DREB2F
Mixed, incl. Homeodomain, ZF-HD class, and Transcription factor BIM1/2/3: F4KCH0_ARATH, DREB2G, WRKY43, ATHB-20, IDD6, ERF021, BIM3, ZHD9, IBL1, F26O13.110, ZHD7
Mixed, incl. Regulation of floral organ abscission, and Protein indeterminate-domain 1-16: F4KCH0_ARATH, WRKY43, IDD6, ERF021, F26O13.110
Mixed, incl. Basic leucine zipper 8/43, and Homeobox-leucine zipper protein GLABRA2/ANL2/PDF2/ATML1-like: TBL41, bZIP70, bZIP5, ZFP7, MYB119, HDG8
Myb/SANT-like DNA-binding domain 4, and Zinc finger, NF-X1-type: CDA1, SHA1, T8M17.70, SP1, NFXL2, MNJ7.25, GT-1, ASIL2, Q9LV59_ARATH, ABCF4, GT-3A, ASIL1
Myb/SANT-like DNA-binding domain, and Trihelix transcription factor ASIL1/2-like: SHA1, T8M17.70, ASIL2, GT-3A, ASIL1
Mixed, incl. Zinc finger, NF-X1-type, and E3 ubiquitin-protein ligase SP1-like: CDA1, SP1, NFXL2, GT-1, ABCF4
Mostly uncharacterized, incl. Tubby-like, C-terminal, and Fatty acid homeostasis: AT1G04445, F13B15.12, DTX32, DTA2, NHL25, T19D16.6, TPS05, TLP1-2, TULP4, AHL21, F17H15.8, GLP7, F12K2.9, MYB115, SUP, CSP4, TULP11, CRC, ACR7, TULP3, LCV2, F1O17.11, MUP24.5, MBS2, MCI2.3, MZA15.6, MAE1.1, EDL2, TULP10, F25P12.91, Q9LRP8_ARATH, K2I5.14, F15A17.260, ATHB-51, T20L15.20, S-ACP-DES2, PKS2, F25A4.21, HVA22C, TULP8, F1O13.7, T23J7.10, T1P17.120, F22O6_150, PERK4, SWEET9
Mostly uncharacterized, incl. Fatty acid homeostasis, and Floral meristem determinacy: AT1G04445, F13B15.12, DTX32, DTA2, T19D16.6, TPS05, AHL21, F17H15.8, F12K2.9, MYB115, SUP, CSP4, CRC, ACR7, F1O17.11, MUP24.5, MBS2, MCI2.3, MZA15.6, MAE1.1, F25P12.91, Q9LRP8_ARATH, K2I5.14, F15A17.260, ATHB-51, S-ACP-DES2, PKS2, F25A4.21, HVA22C, T23J7.10, T1P17.120, F22O6_150, PERK4, SWEET9
Mostly uncharacterized, incl. Zinc finger protein MBS1/2-like, and Bract formation: AT1G04445, F13B15.12, DTA2, T19D16.6, AHL21, F17H15.8, F12K2.9, SUP, CSP4, ACR7, MUP24.5, MBS2, MCI2.3, MZA15.6, F25P12.91, Q9LRP8_ARATH, K2I5.14, F15A17.260, ATHB-51, PKS2, HVA22C, T23J7.10, F22O6_150, PERK4
Mostly uncharacterized, incl. Bract formation, and Maleylacetoacetate isomerase activity: F13B15.12, DTA2, T19D16.6, AHL21, F17H15.8, F12K2.9, CSP4, ACR7, MUP24.5, MZA15.6, F25P12.91, K2I5.14, F15A17.260, ATHB-51, T23J7.10, F22O6_150
Mixed, incl. Maleylacetoacetate isomerase activity, and SPARK domain: F13B15.12, DTA2, T19D16.6, F25P12.91, T23J7.10
Mixed, incl. Leucine Rich repeats (2 copies), and ACT domain-containing protein ACR1-12: ACR7, MUP24.5, K2I5.14, F15A17.260, F22O6_150
Mixed, incl. Fatty acid homeostasis, and Style development: DTX32, TPS05, MYB115, CRC, F1O17.11, MAE1.1, S-ACP-DES2, F25A4.21, T1P17.120, SWEET9
Mixed, incl. Nectar secretion, and Myo-inositol hexakisphosphate metabolic process: DTX32, MAE1.1, F25A4.21, T1P17.120, SWEET9
Tub family, and PAS-associated, C-terminal: NHL25, TLP1-2, TULP4, TULP11, TULP3, LCV2, TULP10, T20L15.20, TULP8, F1O13.7
Tub family, and Plasma membrane organization: TULP4, TULP3, T20L15.20, TULP8, F1O13.7
Mixed, incl. No apical meristem (NAM) protein, and Arv1 protein: NAC68, F4J030_ARATH, NAC001, ARV1, NAC078, ATHB-17, NAC048, NAC053, PHL2, T18K17.13, NAC097, NAC088, NAC60, T5P19_170, NAC69, IAA30, ZAT9, SBT3.18, F10A8.30
Mixed, incl. Drought recovery, and Somatic embryogenesis: F4J030_ARATH, NAC078, NAC053, NAC60, NAC69, IAA30
Homeobox associated leucin zipper, and No apical meristem (NAM) protein: NAC68, ATHB-17, NAC097, T5P19_170, SBT3.18
Mixed, incl. LOG2-like, modified RING finger, C3HC5-type, and Positive regulation of abscisic acid-activated signaling pathway: T22A6.210, BPM6, F21B7.6, F4C21.12, PQT3, MUF9.21, MRI1.6, BPM3, ATL9, PUB19, GDU1, ATHB-6, DAR2, GDU5, ATL43, XBAT32, LUL3, PRMT13, LUL4, RGLG5, AIP2, SINAT5, RIN2, MIEL1, RIN3, AIRP1, MZN24.32, LUL2, AFP1, ATP1, ATL61, ATL63, UMAMIT10, RGLG2, LUL1, AIRP2, ATL14, SDIR1, LOG2-2, MYB30, PI4KG2, XERICO, ERF053, TULP9, F24P17.12, BAH1, RGLG1, GDU2, BRH1, EOL1, RHA2B, PUB12
Mixed, incl. Positive regulation of abscisic acid-activated signaling pathway, and Plant RIN2/3, CUE domain: BPM6, F4C21.12, PQT3, MUF9.21, MRI1.6, BPM3, ATL9, PUB19, ATHB-6, ATL43, XBAT32, PRMT13, RGLG5, AIP2, SINAT5, RIN2, MIEL1, RIN3, AIRP1, MZN24.32, AFP1, ATP1, ATL61, ATL63, RGLG2, AIRP2, ATL14, SDIR1, MYB30, PI4KG2, XERICO, ERF053, TULP9, BAH1, RGLG1, BRH1, EOL1, RHA2B, PUB12
Mostly uncharacterized, incl. Plant RIN2/3, CUE domain, and Regulation of olefin metabolic process: F4C21.12, MUF9.21, MRI1.6, ATL9, ATL43, XBAT32, SINAT5, RIN2, MIEL1, RIN3, AIRP1, MZN24.32, ATP1, ATL63, AIRP2, ATL14, SDIR1, MYB30, PI4KG2, XERICO, TULP9, BAH1, BRH1, EOL1, RHA2B
Mixed, incl. Plant RIN2/3, CUE domain, and Regulation of reactive oxygen species biosynthetic process: MUF9.21, ATL9, SINAT5, RIN2, MIEL1, RIN3, AIRP1, ATP1, ATL63, AIRP2, ATL14, SDIR1, MYB30, PI4KG2, XERICO, TULP9, BAH1, RHA2B
Mixed, incl. Plant RIN2/3, CUE domain, and Pterin 4 alpha carbinolamine dehydratase: MUF9.21, SINAT5, RIN2, RIN3, AIRP1, ATP1, ATL63, AIRP2, ATL14, SDIR1, XERICO, TULP9
Mixed, incl. Pterin 4 alpha carbinolamine dehydratase, and Positive regulation of hydrogen peroxide biosynthetic process: AIRP1, ATP1, AIRP2, SDIR1, XERICO, TULP9
Plant RIN2/3, CUE domain, and Regulation of endocytosis: SINAT5, RIN2, RIN3, ATL63, ATL14
Mixed, incl. E3 ubiquitin-protein ligase BAH1, and CHY zinc finger: ATL9, MIEL1, MYB30, PI4KG2, BAH1, RHA2B
Mixed, incl. Endoplasmic reticulum vesicle transporter, and RNA methyltransferase RlmH: F8A12.17, emb2738, F5J5.4, F11M15.16, F4KI79_ARATH, T9I22.9, F28K19.23, F27F5.18, AP22.85, MTI20.22, T30N20.180, F16L1.7, F12B17_30, T26C18.3, AAE3, DABB1
Mixed, incl. Endoplasmic reticulum vesicle transporter, and GTPase HflX: F8A12.17, emb2738, F5J5.4, F11M15.16, T9I22.9, F28K19.23, MTI20.22, F16L1.7, T26C18.3, AAE3, DABB1
Regulation of olefin metabolic process, and NPH3 family: F4C21.12, ATL43, XBAT32, MZN24.32, EOL1
Mixed, incl. Copine, C-terminal, and Histone H3-R17 methylation: BPM6, PQT3, BPM3, PUB19, ATHB-6, PRMT13, RGLG5, AIP2, AFP1, ATL61, RGLG2, ERF053, RGLG1, PUB12
Mixed, incl. BPM, C-terminal, and Copine, C-terminal: BPM6, BPM3, ATHB-6, RGLG5, AIP2, AFP1, RGLG1, PUB12
Endoplasmic reticulum vesicle transporter, and GTPase HflX: F8A12.17, emb2738, F5J5.4, MTI20.22, F16L1.7
Mixed, incl. Histone H3-R17 methylation, and E3 ubiquitin-protein ligase RGLG1/2, RING finger: PQT3, PUB19, PRMT13, ATL61, RGLG2, ERF053
Mixed, incl. LOG2-like, modified RING finger, C3HC5-type, and Protein glutamine dumper: T22A6.210, F21B7.6, GDU1, DAR2, LUL3, LUL4, LUL2, UMAMIT10, LUL1, LOG2-2, F24P17.12, GDU2
LOG2-like, modified RING finger, C3HC5-type, and Protein glutamine dumper: GDU1, LUL3, LUL2, LUL1, LOG2-2, F24P17.12, GDU2
Mostly uncharacterized, incl. NADH ubiquinone oxidoreductase subunit NDUFA12, and Thionin-like protein: T32G9.50, T12C24.19, YUP8H12R.45, FEY, UGT74E1, BPM1, F1N13_120, Q8RXY1_ARATH, PCMP-H31, PUP3, SAUR51, LECRK17, ENODL12, F18P9_100, T4C9.250, BHLH118, T28I24.19
Mixed, incl. Pentatricopeptide repeat-containing protein BIR6-like, and Early nodulin-like protein domain: YUP8H12R.45, FEY, F1N13_120, PUP3, SAUR51, ENODL12, T4C9.250, T28I24.19
Mixed, incl. NADH ubiquinone oxidoreductase subunit NDUFA12, and Thionin-like protein: T32G9.50, T12C24.19, Q8RXY1_ARATH, PCMP-H31, F18P9_100, BHLH118
